Fatty acid biosynthesis in Ferrimonas marina

Class: Lipid metabolism. Proteins placed by automatic annotation (unreviewed entries).

Member: enoyl-[acyl-carrier-protein] reductase (NADH) (EC 1.3.1.9); trans-2-enoyl-CoA reductase (NAD(+)) (EC 1.3.1.44). Genes: fabV (SAMN02745129_3957, A0A1M5Y8T9)
  a 2,3-saturated acyl-[ACP] + NAD(+) = a (2E)-enoyl-[ACP] + NADH + H(+) [RHEA:10240]
  a 2,3-saturated acyl-CoA + NAD(+) = a (2E)-enoyl-CoA + NADH + H(+) [RHEA:18177]
Member: beta-ketoacyl-[acyl-carrier-protein] synthase III (EC 2.3.1.180). Genes: fabH (SAMN02745129_1517, A0A1M5R821), fabH (SAMN02745129_4535, A0A1M5YVQ9)
  malonyl-[ACP] + acetyl-CoA + H(+) = 3-oxobutanoyl-[ACP] + CO2 + CoA [RHEA:12080]
Member: 3-hydroxyacyl-[acyl-carrier-protein] dehydratase (EC 4.2.1.59); trans-2-decenoyl-[acyl-carrier-protein] isomerase (EC 5.3.3.14). Genes: fabA (SAMN02745129_1026, A0A1M5NEZ8)
  a (3R)-hydroxyacyl-[ACP] = a (2E)-enoyl-[ACP] + H2O [RHEA:13097]
  (3R)-hydroxydecanoyl-[ACP] = (2E)-decenoyl-[ACP] + H2O [RHEA:41860]
  (2E)-decenoyl-[ACP] = (3Z)-decenoyl-[ACP] [RHEA:23568]
Member: 3-oxoacyl-[acyl-carrier-protein] reductase (EC 1.1.1.100). Genes: SAMN02745129_1515 (A0A1M5R7E9)
  a (3R)-hydroxyacyl-[ACP] + NADP(+) = a 3-oxoacyl-[ACP] + NADPH + H(+) [RHEA:17397]
Member: beta-ketoacyl-[acyl-carrier-protein] synthase I (EC 2.3.1.41). Genes: SAMN02745129_3982 (A0A1M5Y9D4)
  a fatty acyl-[ACP] + malonyl-[ACP] + H(+) = a 3-oxoacyl-[ACP] + holo-[ACP] + CO2 [RHEA:22836]
  (3Z)-decenoyl-[ACP] + malonyl-[ACP] + H(+) = 3-oxo-(5Z)-dodecenoyl-[ACP] + holo-[ACP] + CO2 [RHEA:54940]
Member: beta-ketoacyl-[acyl-carrier-protein] synthase I (EC 2.3.1.41); beta-ketoacyl-[acyl-carrier-protein] synthase II (EC 2.3.1.179). Genes: SAMN02745129_1513 (A0A1M5R7I6)
  a fatty acyl-[ACP] + malonyl-[ACP] + H(+) = a 3-oxoacyl-[ACP] + holo-[ACP] + CO2 [RHEA:22836]
  (9Z)-hexadecenoyl-[ACP] + malonyl-[ACP] + H(+) = 3-oxo-(11Z)-octadecenoyl-[ACP] + holo-[ACP] + CO2 [RHEA:55040]
Other members. Genes: acpP (SAMN02745129_1514, A0A1M5R7B5), SAMN02745129_3409 (A0A1M5XBE7)
